ATOH7: predicted functional interactions
Reactome functional interaction network. Organism: Homo sapiens.

ATOH7 has a predicted functional interaction (classifier score) with ASCL3 (0.91), ASCL4 (0.89), HES2 (0.88), HES4 (0.89), NEUROD4 (0.89), OLIG1 (0.89), TCF3 (0.93), TCF4 (0.91).